D-ribose degradation in Pseudomonas taiwanensis

Class: Carbohydrate metabolism. Proteins placed by automatic annotation (unreviewed entries).

Sub-pathway: D-ribose 5-phosphate from beta-D-ribopyranose
Step 1 of 2: D-ribose pyranase (EC 5.4.99.62). Genes: rbsD (ICN73_16400, A0A7L9GAW1)
  beta-D-ribopyranose = beta-D-ribofuranose [RHEA:25432]
Step 2 of 2: ribokinase (EC 2.7.1.15). Genes: rbsK (ICN73_16395, A0A7L9GAN4)
  D-ribose + ATP = D-ribose 5-phosphate + ADP + H(+) [RHEA:13697]
